tRNA modification in Rhodobiaceae bacterium SMS8

Genome GCA_003330885.1 (Alphaproteobacteria); 37 of 67 orthologous groups present.

- DusA, tRNA-dihydrouridine synthase (COG0042; EC 1.3.1.91): RHODOSMS8_00567 (AWZ00121.1, 335 aa), RHODOSMS8_00939 (AWZ00489.1, 333 aa)
- MiaA, tRNA A37 N6-isopentenylltransferase MiaA (COG0324; EC 2.5.1.75): RHODOSMS8_01846 (AWZ01380.1, 314 aa)
- MiaB, tRNA A37 methylthiotransferase MiaB (COG0621; EC 2.8.4.3): RHODOSMS8_02886 (AWZ02400.1, 430 aa), RHODOSMS8_03203 (AWZ02713.1, 497 aa)
- TsaB, tRNA A37 threonylcarbamoyladenosine modification protein TsaB (COG1214): RHODOSMS8_03199 (AWZ02709.1, 232 aa)
- TsaC, tRNA A37 threonylcarbamoyladenosine synthetase subunit TsaC/SUA5/YrdC (COG0009; EC 2.7.7.87): RHODOSMS8_00314 (AWY99871.1, 321 aa)
- TsaD, tRNA A37 threonylcarbamoyltransferase TsaD (COG0533; EC 2.3.1.234): RHODOSMS8_02993 (AWZ02504.1, 375 aa)
- TsaE, tRNA A37 threonylcarbamoyladenosine biosynthesis protein TsaE (COG0802): RHODOSMS8_03331 (AWZ02840.1, 175 aa)
- TrmB, tRNA G46 N7-methylase TrmB (COG0220; EC 2.1.1.33): RHODOSMS8_03210 (AWZ02720.1, 209 aa)
- TrmD, tRNA G37 N-methylase TrmD (COG0336; EC 2.1.1.228): RHODOSMS8_02876 (AWZ02390.1, 243 aa)
- MnmA, tRNA U34 2-thiouridine synthase MnmA/TrmU, contains the PP-loop ATPase domain (COG0482; EC 2.8.1.13): RHODOSMS8_02129 (AWZ01658.1, 441 aa)
- MnmC, tRNA U34 5-methylaminomethyl-2-thiouridine-forming methyltransferase MnmC (COG4121; EC 2.1.1.61): RHODOSMS8_00341 (AWY99896.1, 650 aa)
- MnmE, tRNA U34 5-carboxymethylaminomethyl modifying GTPase MnmE/TrmE (COG0486): RHODOSMS8_03104 (AWZ02614.1, 438 aa)
- MnmG, tRNA U34 5-carboxymethylaminomethyl modifying enzyme MnmG/GidA (COG0445): RHODOSMS8_03103 (AWZ02613.1, 621 aa)
- PcnB, tRNA nucleotidyltransferase/poly(A) polymerase (COG0617; EC 2.7.7.72): RHODOSMS8_02068 (AWZ01598.1, 417 aa)
- QueA, S-adenosylmethionine:tRNA-ribosyltransferase-isomerase (queuine synthetase) (COG0809; EC 2.4.99.17): RHODOSMS8_01065 (AWZ00613.1, 349 aa)
- QueC, 7-cyano-7-deazaguanine synthase (queuosine biosynthesis) (COG0603; EC 6.3.4.20): RHODOSMS8_00916 (AWZ00466.1, 239 aa)
- QueD, 6-pyruvoyl-tetrahydropterin synthase (COG0720; EC 4.1.2.50): RHODOSMS8_00914 (AWZ00464.1, 125 aa)
- QueE, 7-carboxy-7-deazaguanine synthase NrdG/QueE (COG0602; EC:4.3.99.3): RHODOSMS8_00915 (AWZ00465.1, 215 aa)
- QueFC, NADPH-dependent 7-cyano-7-deazaguanine reductase QueF, C-terminal domain (COG0780; EC 1.7.1.13): RHODOSMS8_00913 (AWZ00463.1, 153 aa)
- QueG, Epoxyqueuosine reductase QueG (queuosine biosynthesis) (COG1600; EC 1.17.99.6): RHODOSMS8_02797 (AWZ02311.1, 448 aa), RHODOSMS8_03511 (AWZ03015.1, 383 aa)
- SpoU, tRNA G18 (ribose-2'-O)-methylase SpoU (COG0566; EC 2.1.1.34): RHODOSMS8_01441 (AWZ00978.1, 273 aa), RHODOSMS8_02928 (AWZ02442.1, 184 aa)
- TadA, tRNA(Arg) A34 adenosine deaminase TadA (COG0590; EC 3.5.4.33): RHODOSMS8_00169 (AWY99727.1, 154 aa)
- RluF, tRNA(Tyr)-35 pseudouridylate synthase RluF (COG1187): RHODOSMS8_00168 (AWY99726.1, 349 aa)
- Tgt, Queuine/archaeosine tRNA-ribosyltransferase (COG0343; EC 2.4.2.29): RHODOSMS8_01064 (AWZ00612.1, 379 aa)
- TilS, tRNA(Ile)-lysidine synthase TilS/MesJ or tRNA-C32 2-thiocytidine synthase TtcA (COG0037; EC 6.3.4.19;EC 2.8.1.-): RHODOSMS8_02205 (AWZ01732.1, 433 aa)
- Trm4, tRNA-C34 or C48 C5-methylase Trm4/Trm9 (COG0144; EC:2.1.1.229;EC 2.1.1.-): RHODOSMS8_00651 (AWZ00204.1, 430 aa), RHODOSMS8_03012 (AWZ02523.1, 452 aa)
- Trm7, tRNA-C32/G34 (ribose-2'-O)-methylase Trm7 (COG0293; EC 2.1.1.205): RHODOSMS8_00649 (AWZ00202.1, 243 aa)
- TrmA, tRNA/tmRNA/rRNA uracil-C5-methylase, TrmA/RlmC/RlmD family (COG2265; EC 2.1.1.35;EC 2.1.1.189;EC 2.1.1.190): RHODOSMS8_00323 (AWY99880.1, 414 aa)
- TrmFO, Folate-dependent tRNA-U54 methylase TrmFO/GidA (COG1206; EC 2.1.1.74): RHODOSMS8_01077 (AWZ00625.1, 450 aa)
- TrmJ, tRNA-C32,U32 (ribose-2'-O)-methylase TrmJ or a related methyltransferase (COG0565; EC 2.1.1.200): RHODOSMS8_01598 (AWZ01133.1, 267 aa)
- CmoM, tRNA-U34 5-carboxymethoxyuridine methylase CmoM (COG2227; EC:2.1.1.-): RHODOSMS8_00394 (AWY99947.1, 409 aa), RHODOSMS8_00400 (AWY99953.1, 379 aa), RHODOSMS8_00468 (AWZ00022.1, 205 aa), RHODOSMS8_01180 (AWZ00724.1, 171 aa), RHODOSMS8_01653 (AWZ01188.1, 248 aa), RHODOSMS8_02370 (AWZ01894.1, 265 aa), RHODOSMS8_02530 (AWZ02047.1, 254 aa), RHODOSMS8_02987 (AWZ02498.1, 214 aa)
- TapT, tRNA-U47 aminocarboxypropyltransferase TapT (COG1187; EC:2.5.1.25): RHODOSMS8_00168 (AWY99726.1, 349 aa)
- TrmL, tRNA(Leu) C34 or U34 (ribose-2'-O)-methylase TrmL, contains SPOUT domain (COG0219; EC 2.1.1.207): RHODOSMS8_02063 (AWZ01593.1, 153 aa)
- TrmN6, tRNA1(Val) A37 N6-methylase TrmN6 (COG4123; EC 2.1.1.223): RHODOSMS8_00266 (AWY99823.1, 252 aa)
- TrmR, tRNA 5-hydroxyU34 O-methylase TrmR/YrrM (COG4122; EC 2.1.1.-): RHODOSMS8_01706 (AWZ01241.1, 213 aa), RHODOSMS8_02945 (AWZ02459.1, 261 aa)
- TruA, tRNA-U38,U39,U40 pseudouridine synthase TruA (COG0101; EC 5.4.99.12): RHODOSMS8_03581 (AWZ03082.1, 246 aa)
- TruB, tRNA-U55 pseudouridine synthase TruB (COG0130; EC 5.4.99.25): RHODOSMS8_03216 (AWZ02726.1, 323 aa)
Not found in this genome: MiaE (COG4445), TcdA (COG1179), Bud32 (COG3642), Pcc1 (COG2892), Trm11 (COG1041), CCA1 (COG1746), Cgi121 (COG1617), Gcd14 (COG2519), Pus10 (COG1258), SEN2 (COG1676), SelU (COG2603), Tan1 (COG1818), Thg1 (COG4021), TiaS (COG1571), TmcA (COG1444), TmcAL (COG1323), Trl1 (COG5324), Trm5 (COG2520), Dcm (COG0270), CmoB (COG0500), TrmK (COG2384), TrmO (COG1720), TrmY (COG1901), Trm1 (COG1867), Trm10 (COG2419), Trm14 (COG0116), TruD (COG0585), Tyw1 (COG0731), Tyw3 (COG1590),  (COG2117)
